A KEGG organism pathway
Organism: Polaribacter huanghezhanensis (Prokaryotes > Bacteria > Bacteroidota > Polaribacter)
The steps and any description are KEGG's general ones. This genome's genes are matched to them by orthology.

Genes
* bepC_1 (KCTC32516_00390): Outer membrane efflux protein BepC [K12340]
* bepC_2 (KCTC32516_00880): Outer membrane efflux protein BepC [K12340]
* tolC (KCTC32516_01004): Outer membrane protein TolC [K12340]
* secDF (KCTC32516_00295): Protein translocase subunit SecDF [K12257]
* secE (KCTC32516_01619): Protein translocase subunit SecE [K03073]
* secG (KCTC32516_00330): Protein-export membrane protein SecG [K03075]
* secY (KCTC32516_00209): Protein translocase subunit SecY [K03076]
* yajC (KCTC32516_02248): Sec translocon accessory complex subunit YajC [K03210]
* yidC (KCTC32516_02397): Membrane protein insertase YidC [K03217]
* secA (KCTC32516_02222): Protein translocase subunit SecA [K03070; EC 7.4.2.8]
* ftsY (KCTC32516_02358): Signal recognition particle receptor FtsY [K03110]
* ffh (KCTC32516_01719): Signal recognition particle protein [K03106; EC 3.6.5.4]
* tatA (KCTC32516_00685): Sec-independent protein translocase protein TatA [K03116]
* tatAy (KCTC32516_00844): Sec-independent protein translocase protein TatAy [K03116]
* tatC2 (KCTC32516_01900): Sec-independent protein translocase protein TatCy [K03118]
* virD4 (KCTC32516_00541): Protein VirD4 [K03205; EC 7.4.2.8]

This pathway is Bacterial secretion system - Polaribacter huanghezhanensis.
KEGG pathway phg03070
Class: Environmental Information Processing > Membrane transport
